Gut microbiome atlas model msp_0298, a genome-scale metabolic model of unclassified Christensenellaceae-Catabacteriaceae (metagenomic species pangenome msp_0298): subsystems with one or two reactions
The model file names no subsystems; reactions are grouped by the subsystem or pathway that their identifiers have in BiGG, VMH, KEGG or MetaCyc, so a group may be only a fragment of its pathway.

(aminomethyl)phosphonate degradation
- H2O + PPi → 2 Phosphate + 2 H+ in the cytosol. Pyrophosphate phosphohydrolase (EC 3.6.1.1), no gene assigned.

pyruvate fermentation to acetate and lactate I
- NAD + CoA + Pyruvate → NADH + CO2 + Acetyl-CoA in the cytosol. pyruvate:NAD+ 2-oxidoreductase (CoA-acetylating) (EC 1.2.4.1, 1.8.1.4, 2.3.1.12, 1.2.1.51), no gene assigned.

Taurine and hypotaurine metabolism
- Phosphate + Acetyl-CoA + H+ ⇌ CoA + Acetylphosphate in the cytosol. Acetyl-CoA:orthophosphate acetyltransferase (EC 2.3.1.8), no gene assigned.
- ADP + Acetylphosphate → ATP + Acetate + H+ in the cytosol. ATP:acetate phosphotransferase (EC 2.7.2.1, 2.7.2.15), no gene assigned.

superoxide radicals degradation
- 2 O2- → O2 + H2O2 in the cytosol. Superoxide:superoxide oxidoreductase (EC 1.15.1.1), no gene assigned.

glucose and glucose-1-phosphate degradation
- H2O + Glucose-1-phosphate → Phosphate + D-Glucose + H+ in the cytosol. D-Glucose-1-phosphate phosphohydrolase (EC 3.1.3.10), no gene assigned.

Carbon fixation pathways in prokaryotes
- Acetyl-CoA + Oxaloacetate → (3S)-Citryl-CoA in the cytosol. (3S)-Citryl-CoA oxaloacetate-lyase (EC 4.1.3.34), no gene assigned.

D-Alanine metabolism
- L-Alanine ⇌ D-Alanine in the cytosol. L-Alanine racemase (EC 5.1.1.1), no gene assigned.
- ATP + 2 D-Alanine → ADP + Phosphate + H+ + Ala-Ala in the cytosol. D-AlanineD-Alanine ligase (ADP-forming) (EC 6.3.2.4), no gene assigned.

Synthesis and degradation of ketone bodies
- HMG-CoA ⇌ Acetyl-CoA + Acetoacetate in the cytosol. (S)-3-Hydroxy-3-methylglutaryl-CoA acetoacetate-lyase (EC 4.1.3.4), no gene assigned.
- Succinyl-CoA + Acetoacetate ⇌ Succinate + Acetoacetyl-CoA in the cytosol. Succinyl-CoA:3-oxo-acid CoA-transferase (EC 2.8.3.5), no gene assigned.

Sulfur metabolism
- H2O + 3-phosphoadenylylsulfate → Phosphate + H+ + APS in the cytosol. 3'-Phospho-5'-adenylyl sulfate 3'(2')-phosphohydrolase (EC 3.1.3.7), no gene assigned.

sorbitol biosynthesis II
- D-Glucose + D-Fructose → Gluconolactone + Sorbitol in the cytosol. D-Glucose:D-fructose oxidoreductase (EC 1.1.99.28), no gene assigned.

beta-Alanine metabolism
- H2O + NAD + 3-Aminopropanal → NADH + 2 H+ + beta-Alanine in the cytosol. beta-Aminopropion aldehyde:NAD+ oxidoreductase (EC 1.2.1.3), no gene assigned.

Propanoate metabolism
- Phosphate + H+ + Propionyl-CoA ⇌ CoA + Propionyl phosphate in the cytosol. acetyl-CoA:phosphate acetyltransferase (EC 2.3.1.8), no gene assigned.
- ADP + Propionyl phosphate → ATP + H+ + Propionate in the cytosol. ATP:acetate phosphotransferase (EC 2.7.2.1, 2.7.2.15), no gene assigned.

choline-O-sulfate degradation
- H2O + Choline sulfate → Sulfate + H+ + Choline in the cytosol. Choline sulfate sulfohydrolase (EC 3.1.6.6), no gene assigned.

Carbon fixation in photosynthetic organisms
- D-fructose-6-phosphate + Glyceraldehyde3-phosphate ⇌ D-Xylulose5-phosphate + D-Erythrose4-phosphate in the cytosol. D-Fructose 6-phosphate:D-glyceraldehyde-3-phosphate glycolaldehyde (EC 2.2.1.1), no gene assigned.
- Sedoheptulose 1,7-bisphosphate ⇌ Glycerone-phosphate + D-Erythrose4-phosphate in the cytosol. Sedoheptulose 1,7-bisphosphate D-glyceraldehyde-3-phosphate-lyase (EC 4.1.2.13), no gene assigned.

4-hydroxyphenylacetate degradation
- 4-Hydroxy-2-ketopimelate ⇌ Pyruvate + 4-Oxobutanoate in the cytosol. 4-hydroxy-2-oxo-heptandioate succinate semialdehyde-lyase (EC 4.1.2.-), no gene assigned.

sedoheptulose bisphosphate bypass
- ATP + Sedoheptulose7-phosphate → ADP + Sedoheptulose 1,7-bisphosphate in the cytosol. ATP:Sedoheptulose 7-phosphate 1-phosphotransferase (EC 2.7.1.11), no gene assigned.

Caprolactam degradation
- NADH + H+ + Cyclohexanone → NAD + Hexalin in the cytosol. cyclohexanol:NAD+ oxidoreductase (EC 1.1.1.90, 1.1.1.245), no gene assigned.

L-lysine biosynthesis I
- Pyruvate + L-Aspartate4-semialdehyde → 2 H2O + H+ + Dihydrodipicolinate in the cytosol. L-Aspartate-4-semialdehyde hydro-lyase (adding pyruvate and (EC 4.2.1.52), no gene assigned.

Cyanoamino acid metabolism
- H2O + (R)-Amygdalin → D-Glucose + (R)-Prunasin in the cytosol. amygdalin beta-glucosidase (EC 3.2.1.117), no gene assigned.
- H2O + (R)-Prunasin → D-Glucose + Mandelonitrile in the cytosol. (R)-Prunasin beta-D-glucohydrolase (EC 3.2.1.118), no gene assigned.

Aminobenzoate degradation
- H2O + 4-Nitrophenyl phosphate → Phosphate + H+ + PNP in the cytosol. 4-Nitrophenyl phosphate phosphohydrolase (EC 3.1.3.1, 3.1.3.2, 3.1.3.41), no gene assigned.

Lysine degradation
- H2O + NAD + 4-Trimethylammoniobutanal → NADH + 2 H+ + gamma-butyrobetaine in the cytosol. 4-Trimethylammoniobutanal:NAD+ 1-oxidoreductase (EC 1.2.1.3, 1.2.1.47), no gene assigned.
- Glycine + 4-Trimethylammoniobutanal ⇌ 3-Hydroxy-N6,N6,N6-trimethyl-L-lysine in the cytosol. 5,10-Methylenetetrahydrofolate:glycine hydroxymethyltransferase (EC 2.1.2.1, 4.1.2.-), no gene assigned.

superpathway of seleno-compound metabolism
- O-Acetyl-L-serine + Selenide ⇌ Acetate + H+ + Selenocysteine in the cytosol. O3-Acetyl-L-serine acetate-lyase (adding hydrogen sulfide) (EC 2.5.1.47), no gene assigned.

Valine, leucine and isoleucine degradation
- H2O + NAD + 3-Oxo-2-methylpropanoate → NADH + 2 H+ + Methylmalonate in the cytosol. (S)-Methylmalonate semialdehyde:NAD+ oxidoreductase (EC 1.2.1.3), no gene assigned.

D-Arginine and D-ornithine metabolism
- H2O + NADP + 2,4-Diaminopentanoate ⇌ NADPH + NH3 + H+ + 2-Amino-4-oxopentanoate in the cytosol. D-threo-2,4-diaminopentanoate:NADP+ oxidoreductase(phosphorylating) (EC 1.2.1.12, 1.4.1.12), no gene assigned.

Folate biosynthesis
- 3 H2O + 7,8-Dihydroneopterin 3'-triphosphate → 3 Phosphate + 3 H+ + Dihydroneopterin in the cytosol. 2-Amino-4-hydroxy-6-(erythro-1,2,3-trihydroxypropyl) (EC 3.1.3.1), no gene assigned.

lactose degradation II
- H2O + 3-Ketolactose → beta-D-Glucose + 3-Keto-beta-D-galactose in the cytosol. 3-Ketolactose galactohydrolase (EC 3.2.1.23), no gene assigned.

Phenylpropanoid biosynthesis
- H2O + beta-D-Glucosyl-2-coumarinate → D-Glucose + 2-Coumarinate in the cytosol. beta-D-Glucosyl-2-coumarinate glucohydrolase (EC 3.2.1.21), no gene assigned.

Polycyclic aromatic hydrocarbon degradation
- NAD + Phthalate-4,5-cis-dihydrodiol → NADH + H+ + 4,5-Dihydroxyphthalate in the cytosol. cis-4,5-dihydroxycyclohexa-1(6),2-diene-1,2-dicarboxylate:NAD+ (EC 1.3.1.64), no gene assigned.

Butirosin and neomycin biosynthesis
- NADH + FMN + H+ → NAD + FMNH2 in the cytosol. FMNH2:NAD+ oxidoreductase (EC 1.5.1.29), no gene assigned.
- NADPH + FMN + H+ → NADP + FMNH2 in the cytosol. FMNH2:NADP+ oxidoreductase (EC 1.5.1.29), no gene assigned.

Limonene and pinene degradation
- H2O + NAD + Perillaldehyde → NADH + 2 H+ + Perillic acid in the cytosol. Aldehyde:NAD+ oxidoreductase (EC 1.2.1.3), no gene assigned.

Biosynthesis of ansamycins
- ribose-5-phosphate + Aminofructose 6-phosphate → Sedoheptulose7-phosphate + Iminoerythrose 4-phosphate in the cytosol. sedoheptulose-7-phosphate:D-glyceraldehyde-3-phosphate (EC 2.2.1.1), no gene assigned.
- NADH + H+ + UDP-3-ketoglucose → NAD + UDP-glucose in the cytosol. rxn04447, no gene assigned.

Naphthalene degradation
- NADH + H+ + 1-Naphthaldehyde → NAD + 1-Naphthalenemethanol in the cytosol. alcohol:NAD+ oxidoreductase (EC 1.1.1.1), no gene assigned.
- NADH + H+ + 2-Naphthaldehyde → NAD + (2-Naphthyl)methanol in the cytosol. alcohol:NAD+ oxidoreductase (EC 1.1.1.1), no gene assigned.

glycine betaine biosynthesis IV (from glycine)
- S-Adenosyl-L-methionine + Sarcosine → S-Adenosyl-homocysteine + H+ + Dimethylglycine in the cytosol. S-adenosyl-L-methionine:sarcosine N-methyltransferase (EC 2.1.1.156, 2.1.1.157), no gene assigned.

long-chain fatty acid activation
- ATP + CoA + H+ + Myristic acid → PPi + AMP + Myristoyl-CoA in the cytosol. fatty-acid--CoA ligase (tetradecanoate) (EC 6.2.1.3), no gene assigned.

Fatty Acid Degradation
- NADH + H+ + RCHO → NAD + 1-Alcohol in the cytosol. primary_alcohol:NAD+ oxidoreductase (EC 1.1.1.1, 1.1.1.71), no gene assigned.
- NAD + Reduced rubredoxin ⇌ NADH + H+ + Oxidized rubredoxin in the cytosol. Rubredoxin:NAD+ oxidoreductase (EC 1.18.1.1, 1.18.1.4), no gene assigned.

N-Glycan biosynthesis
- GDP-mannose + Dolichyl phosphate ⇌ GDP + Dolichyl phosphate D-mannose in the cytosol. GDPmannose:dolichyl-phosphate O-beta-D-mannosyltransferase (EC 2.4.1.83), no gene assigned.

S-adenosyl-L-methionine cycle I
- S-Ribosylhomocysteine → Homocysteine + 4-5-dihydroxy-2-3-pentanedione in the cytosol. S-(5-deoxy-D-ribos-5-yl)-L-homocysteine homocysteine-lyase (EC 4.4.1.21), no gene assigned.

Ether lipid metabolism
- Acyl-CoA + 1-Alkyl-sn-glycero-3-phosphate → CoA + 2-Acyl-1-alkyl-sn-glycero-3-phosphate in the cytosol. Acetyl-CoA:1-alkyl-sn-glycero-3-phosphate 2-O-acetyltransferase (EC 2.3.1.51), no gene assigned.
- H2O + H+ + 1-Alkenylglycerophosphoethanolamine → Phosphoethanolamine + 1-(1-Alkenyl)-sn-glycerol in the cytosol. Lysoplasmalogen ethanolamine phosphohydrolase (EC 3.1.4.-), no gene assigned.

Glycosphingolipid biosynthesis - ganglio series
- H2O + GM2 → N-Acetyl-D-chondrosamine + GM3 in the cytosol. N-Acetyl-D-galactosaminyl-(N-acetylneuraminyl)-D-galactosyl-D- (EC 3.2.1.52), no gene assigned.

Penicillin and cephalosporin biosynthesis
- H2O + Penam → H+ + Penicilloic acid in the cytosol. Penicillin hydrolase (EC 3.5.2.6), no gene assigned.

vancomycin resistance I
- H2O + Ala-Ala ⇌ 2 D-Alanine in the cytosol. D-Ala-D-Ala dipeptidase (EC 3.4.13.22, 3.4.17.14), no gene assigned.

Biosynthesis of unsaturated fatty acids
- NADPH + H+ + 3-Oxostearoyl-CoA → NADP + 3-Hydroxystearoyl-CoA in the cytosol. rxn07573 (EC 1.1.1.-), no gene assigned.

Geraniol degradation
- 3-Hydroxy-3-(4-methylpent-3-en-1-yl)glutaryl-CoA ⇌ Acetate + 7-Methyl-3-oxo-6-octenoyl-CoA in the cytosol. 3-hydroxy-3-(4-methylpent-3-en-1-yl)glutaryl-CoA acetate-lyase (EC 4.1.99.-, 4.1.3.26), no gene assigned.

spermine and spermidine degradation I
- Acetyl-CoA + Spermidine → CoA + H+ + N1-Acetylspermidine in the cytosol. Spermidine acetyltransferase (EC 2.3.1.57), no gene assigned.

superpathway of phospholipid biosynthesis I (bacteria)
- Glycerol-3-phosphate + strcoa → CoA + 1-octadecanoyl-sn-glycerol 3-phosphate in the cytosol. stearoyl-glycerol-3-phosphate O-acyltransferase (EC 2.3.1.15), no gene assigned.

fructoselysine and psicoselysine degradation
- ATP + fructoselysine → ADP + Fructoselysine 6-phosphate in the cytosol. rxn11510 (EC 2.7.1.-), no gene assigned.

Flavone and flavonol biosynthesis
- H2O + Luteolin 7-O-[beta-D-glucuronosyl-(1->2)-beta-D-glucuronide]-4'-O-beta-D- glucuronide → Glucuronate + Luteolin 7-O-beta-D-diglucuronide in the cytosol. beta-D-glucuronoside glucuronosohydrolase (EC 3.2.1.31), no gene assigned.

1,5-anhydrofructose degradation
- NADPH + H+ + 1,5-Anhydro-D-fructose → NADP + 1,5-Anhydro-D-mannitol in the cytosol. 1,5-anhydro-D-mannitol:NADP+ oxidoreductase (EC 1.1.1.292), no gene assigned.

Retinol metabolism
- NADPH + H+ + Retinal → NADP + Retinol in the cytosol. retinol: NADP+ oxidoreductase (EC 1.1.1.-, 1.1.1.300), no gene assigned.

Drug metabolism - cytochrome P450
- H2O + Monoethylglycinexylidide ⇌ H+ + 2,6-DMA + N-Ethylglycine in the cytosol. Monoethylglycinexylidide amidohydrolase (EC 3.1.1.1), no gene assigned.

Phosphonate and phosphinate metabolism
- Acetyl-CoA + Demethylphosphinothricin ⇌ CoA + N-Adpt in the cytosol. acetyl-CoA:demethylphosphinothricin N-acetyltransferase (EC 2.3.1.-, 2.3.1.183), no gene assigned.

ATP biosynthesis
- ADP [cytosol] + Phosphate [cytosol] + 4 H+ [extracellularC] → H2O [cytosol] + ATP [cytosol] + 3 H+ [cytosol]. ATP synthase (four protons for one ATP) (periplasm) (EC 3.6.3.14, 7.1.2.2), no gene assigned.

L-leucine degradation I
- ADP + Phosphate + Isovaleryl-CoA → ATP + CoA + Isovaleric acid in the cytosol. 4-Methyl-2-oxopentanoate:NAD+ oxidoreductase (EC 1.2.1.25), no gene assigned.